L-proline biosynthesis in Akanthomyces lecanii

Class: Amino-acid biosynthesis. Proteins placed by automatic annotation (unreviewed entries).

Sub-pathway: L-glutamate 5-semialdehyde from L-ornithine
Step 1 of 1: ornithine aminotransferase (EC 2.6.1.13). Genes: LLEC1_05765 (A0A179IV48)
  a 2-oxocarboxylate + L-ornithine = L-glutamate 5-semialdehyde + an L-alpha-amino acid [RHEA:13877]
